Organism: Marivivens niveibacter. Proteins placed by automatic annotation (unreviewed entries).

Sub-pathway: L-seryl-tRNA(Sec) from L-serine and tRNA(Sec)
Step 1 of 1: serine--tRNA ligase (EC 6.1.1.11). Genes: serS (BVC71_03955, A0A251X247)
  tRNA(Ser) + L-serine + ATP = L-seryl-tRNA(Ser) + AMP + diphosphate + H(+) [RHEA:12292]
  tRNA(Sec) + L-serine + ATP = L-seryl-tRNA(Sec) + AMP + diphosphate + H(+) [RHEA:42580]

Pathway: selenocysteinyl-tRNA(Sec) biosynthesis (aminoacyl-trna biosynthesis) in Marivivens niveibacter.
